Alpha-ribazole biosynthesis in Ohtaekwangia koreensis

Class: Nucleoside biosynthesis. Proteins placed by automatic annotation (unreviewed entries).

Sub-pathway: alpha-ribazole from 5,6-dimethylbenzimidazole
Step 1 of 2: nicotinate-nucleotide--dimethylbenzimidazole phosphoribosyltransferase (EC 2.4.2.21). Genes: cobT (SAMN05660236_0299, A0A1T5IQT7)
  5,6-dimethylbenzimidazole + nicotinate beta-D-ribonucleotide = alpha-ribazole 5'-phosphate + nicotinate + H(+) [RHEA:11196]
